G1/S transition

Organism: Manihot esculenta
Source: Plant Reactome R-MES-9640887

Inferred computationally, by protein orthology, from the curated rice pathway; names of forms and residue numbers follow that pathway's proteins.

Parent pathway: Mitosis
Child pathways:
- Assembly of pre-replication complex (followed by: Activation of pre-replication complex)
- Activation of pre-replication complex

Steps in order:

(1) Activation of E2F:DP complex
Inputs: DP:E2F:RBR
Outputs: DP:E2F + Homologues of Phospho-RBR1
Takes place in: nucleoplasm
Catalysed by: Phospho-CDKA:CycD, cyclin-dependent protein serine/threonine kinase activity (EC 2.7.11.22)
Where:
  DP:E2F:RBR = complex of Homologues of DP transcription factor, Homologues of E2F1, Homologues of RBR1
  Homologues of DP transcription factor = any of LOC110623207, LOC110621301
  Homologues of E2F1 = any of LOC110620397, LOC110626568, LOC110614167
  Homologues of RBR1 = any of LOC110603203, Manes.03G097800.v8.1, LOC110626249
  DP:E2F = complex of Homologues of DP transcription factor, Homologues of E2F1
  Homologues of Phospho-RBR1 = any of phospho-Manes.16G045800.v8.1 (LOC110603203), phospho-Manes.03G097800.v8.1, phospho-Manes.11G074000.v8.1 (LOC110626249)
  phospho-Manes.16G045800.v8.1 (LOC110603203): with phosphorylated residue
  phospho-Manes.03G097800.v8.1: with phosphorylated residue
  phospho-Manes.11G074000.v8.1 (LOC110626249): with phosphorylated residue
  Phospho-CDKA:CycD = complex of CycD, Homologues of Phospho-CDKA-1
  CycD = any of Homologues of CycD2-1, Homologues of CycD3-2, Homologues of CycD4-1
  Homologues of CycD2-1 = any of LOC110615657, LOC110610203
  Homologues of CycD3-2 = any of LOC110629508, LOC110607744, LOC110606035, LOC110627789, LOC110618795, LOC110614564
  Homologues of CycD4-1 = any of LOC110606382, LOC110607526, LOC110627986
  Homologues of Phospho-CDKA-1 = any of phospho-Manes.01G126700.v8.1 (LOC110600336), phospho-Manes.02G137800.v8.1, phospho-Manes.02G137200.v8.1
  phospho-Manes.01G126700.v8.1 (LOC110600336): with phosphorylated residue
  phospho-Manes.02G137800.v8.1: with phosphorylated residue
  phospho-Manes.02G137200.v8.1: with phosphorylated residue

Genes (sub-pathways included) (50): LOC110600336, LOC110603125, LOC110603203, LOC110604446, LOC110604663, LOC110606035, LOC110606382, LOC110607526, LOC110607744, LOC110608263, LOC110610203, LOC110610963, LOC110612169, LOC110614167, LOC110614564, LOC110614731, LOC110614984, LOC110615657, LOC110616859, LOC110616974, LOC110617564, LOC110618795, LOC110620143, LOC110620348, LOC110620397, LOC110620408, LOC110621301, LOC110621628, LOC110622408, LOC110622557, LOC110623207, LOC110623970, LOC110626249, LOC110626568, LOC110627418, LOC110627789, LOC110627986, LOC110628104, LOC110629147, LOC110629508, LOC110629609, LOC110630515, LOC110631067, Manes.01G226600.v8.1, Manes.01G227600.v8.1, Manes.02G137200.v8.1, Manes.02G137800.v8.1, Manes.03G097800.v8.1, Manes.04G075600.v8.1, Manes.15G120100.v8.1